Protein degradation in Danio rerio
Subsystem of Zebrafish-GEM, a genome-scale metabolic model of Danio rerio, version 2.1.0. It holds 34 reactions and 25 genes.

1. albumin phosphorylation (MAR05259)
   albumin + 608 ATP + 1216 H2O => 608 ADP + 63 alanine + 27 arginine + 17 asparagine + 36 aspartate + 35 cysteine + 62 glutamate + 20 glutamine + 13 glycine + 619 H+ + 16 histidine + 9 isoleucine + 64 leucine + 60 lysine + 7 methionine + 35 phenylalanine + 608 Pi + 24 proline + 28 serine + 29 threonine + 2 tryptophan + 19 tyrosine + 43 valine  (lysosome)
   Genes: ctsa or gzm3 or gzm3.2 or gzm3.3 or gzm3.4 or lgmn or ctsz or ctsh or ctsc or ctsd or ctsla or ctslb or ctsll or si:dkey-239j18.2 or si:dkey-239j18.3 or si:dkey-269i1.4 or zgc:174153 or zgc:174154 or ctsk or ctss2.1 or ctss2.2 or ctsba or tpp1 or ctsf or ctso

2. antichymotrypsin phosphorylation (MAR05260)
   antichymotrypsin + 422 ATP + 844 H2O => 422 ADP + 34 alanine + 16 arginine + 19 asparagine + 25 aspartate + 3 cysteine + 29 glutamate + 17 glutamine + 16 glycine + 434 H+ + 9 histidine + 20 isoleucine + 59 leucine + 26 lysine + 14 methionine + 25 phenylalanine + 422 Pi + 16 proline + 30 serine + 29 threonine + 3 tryptophan + 9 tyrosine + 24 valine  (cytosol)

3. antichymotrypsin phosphorylation (MAR05261)
   antichymotrypsin + 422 ATP + 844 H2O => 422 ADP + 34 alanine + 16 arginine + 19 asparagine + 25 aspartate + 3 cysteine + 29 glutamate + 17 glutamine + 16 glycine + 434 H+ + 9 histidine + 20 isoleucine + 59 leucine + 26 lysine + 14 methionine + 25 phenylalanine + 422 Pi + 16 proline + 30 serine + 29 threonine + 3 tryptophan + 9 tyrosine + 24 valine  (lysosome)
   Genes: ctsa or gzm3 or gzm3.2 or gzm3.3 or gzm3.4 or lgmn or ctsz or ctsh or ctsc or ctsd or ctsla or ctslb or ctsll or si:dkey-239j18.2 or si:dkey-239j18.3 or si:dkey-269i1.4 or zgc:174153 or zgc:174154 or ctsk or ctss2.1 or ctss2.2 or ctsba or tpp1 or ctsf or ctso

4. antitrypsin phosphorylation (MAR05262)
   antitrypsin + 417 ATP + 834 H2O => 417 ADP + 26 alanine + 7 arginine + 19 asparagine + 24 aspartate + 3 cysteine + 32 glutamate + 18 glutamine + 24 glycine + 432 H+ + 13 histidine + 20 isoleucine + 51 leucine + 34 lysine + 10 methionine + 27 phenylalanine + 417 Pi + 19 proline + 25 serine + 30 threonine + 3 tryptophan + 6 tyrosine + 27 valine  (cytosol)

5. antitrypsin phosphorylation (MAR05263)
   antitrypsin + 417 ATP + 834 H2O => 417 ADP + 26 alanine + 7 arginine + 19 asparagine + 24 aspartate + 3 cysteine + 32 glutamate + 18 glutamine + 24 glycine + 432 H+ + 13 histidine + 20 isoleucine + 51 leucine + 34 lysine + 10 methionine + 27 phenylalanine + 417 Pi + 19 proline + 25 serine + 30 threonine + 3 tryptophan + 6 tyrosine + 27 valine  (lysosome)
   Genes: ctsa or gzm3 or gzm3.2 or gzm3.3 or gzm3.4 or lgmn or ctsz or ctsh or ctsc or ctsd or ctsla or ctslb or ctsll or si:dkey-239j18.2 or si:dkey-239j18.3 or si:dkey-269i1.4 or zgc:174153 or zgc:174154 or ctsk or ctss2.1 or ctss2.2 or ctsba or tpp1 or ctsf or ctso

6. apoB100 phosphorylation (MAR05264)
   apoB100 + 4560 ATP + 9120 H2O => 4560 ADP + 275 alanine + 150 arginine + 247 asparagine + 233 aspartate + 25 cysteine + 298 glutamate + 230 glutamine + 207 glycine + 4584 H+ + 115 histidine + 285 isoleucine + 533 leucine + 357 lysine + 79 methionine + 224 phenylalanine + 4560 Pi + 171 proline + 392 serine + 300 threonine + 37 tryptophan + 151 tyrosine + 252 valine  (cytosol)

7. apoB100 phosphorylation (MAR05265)
   apoB100 + 4560 ATP + 9120 H2O => 4560 ADP + 275 alanine + 150 arginine + 247 asparagine + 233 aspartate + 25 cysteine + 298 glutamate + 230 glutamine + 207 glycine + 4584 H+ + 115 histidine + 285 isoleucine + 533 leucine + 357 lysine + 79 methionine + 224 phenylalanine + 4560 Pi + 171 proline + 392 serine + 300 threonine + 37 tryptophan + 151 tyrosine + 252 valine  (lysosome)
   Genes: ctsa or gzm3 or gzm3.2 or gzm3.3 or gzm3.4 or lgmn or ctsz or ctsh or ctsc or ctsd or ctsla or ctslb or ctsll or si:dkey-239j18.2 or si:dkey-239j18.3 or si:dkey-269i1.4 or zgc:174153 or zgc:174154 or ctsk or ctss2.1 or ctss2.2 or ctsba or tpp1 or ctsf or ctso

8. apo-[ACP] phosphorylation (MAR05266)
   apo-[ACP] + 123 ATP + 246 H2O => 123 ADP + 11 alanine + 9 arginine + asparagine + 8 aspartate + 2 cysteine + 5 glutamate + 7 glutamine + 6 glycine + 123 H+ + histidine + 4 isoleucine + 20 leucine + 4 lysine + 5 methionine + 3 phenylalanine + 123 Pi + 9 proline + 8 serine + 6 threonine + 4 tyrosine + 11 valine  (cytosol)

9. mitoApo-[ACP] phosphorylation (MAR05267)
   86 ATP + 172 H2O + mitoApo-[ACP] => 86 ADP + 3 alanine + arginine + asparagine + 13 aspartate + cysteine + 9 glutamate + 3 glutamine + 3 glycine + 100 H+ + histidine + 8 isoleucine + 10 leucine + 7 lysine + 5 methionine + 3 phenylalanine + 86 Pi + 5 proline + 3 serine + threonine + 4 tyrosine + 6 valine  (mitochondria)

10. apoC1 phosphorylation (MAR05268)
   apoC1 + 82 ATP + 164 H2O => 82 ADP + 5 alanine + 4 arginine + asparagine + 4 aspartate + 8 glutamate + 3 glutamine + 3 glycine + 81 H+ + 4 isoleucine + 12 leucine + 9 lysine + 2 methionine + 4 phenylalanine + 82 Pi + 4 proline + 9 serine + 3 threonine + tryptophan + 7 valine  (cytosol)

11. apoC2 phosphorylation (MAR05269)
   apoC2 + 100 ATP + 200 H2O => 100 ADP + 7 alanine + 2 arginine + asparagine + 4 aspartate + 8 glutamate + 8 glutamine + 5 glycine + 104 H+ + isoleucine + 15 leucine + 6 lysine + 3 methionine + 4 phenylalanine + 100 Pi + 5 proline + 9 serine + 10 threonine + tryptophan + 5 tyrosine + 7 valine  (cytosol)

12. apoC3 phosphorylation (MAR05270)
   apoC3 + 98 ATP + 196 H2O => 98 ADP + 15 alanine + 4 arginine + 7 aspartate + 5 glutamate + 6 glutamine + 3 glycine + 100 H+ + histidine + 11 leucine + 6 lysine + 3 methionine + 4 phenylalanine + 98 Pi + 3 proline + 12 serine + 5 threonine + 3 tryptophan + 2 tyrosine + 9 valine  (cytosol)

13. fibrinogen phosphorylation (MAR05271)
   2673 ATP + fibrinogen + 5346 H2O => 2673 ADP + 134 alanine + 134 arginine + 138 asparagine + 176 aspartate + 48 cysteine + 186 glutamate + 110 glutamine + 262 glycine + 2747 H+ + 62 histidine + 104 isoleucine + 166 leucine + 154 lysine + 48 methionine + 98 phenylalanine + 2673 Pi + 114 proline + 278 serine + 182 threonine + 60 tryptophan + 98 tyrosine + 122 valine  (cytosol)

14. fibrinogen phosphorylation (MAR05272)
   2673 ATP + fibrinogen + 5346 H2O => 2673 ADP + 134 alanine + 134 arginine + 138 asparagine + 176 aspartate + 48 cysteine + 186 glutamate + 110 glutamine + 262 glycine + 2747 H+ + 62 histidine + 104 isoleucine + 166 leucine + 154 lysine + 48 methionine + 98 phenylalanine + 2673 Pi + 114 proline + 278 serine + 182 threonine + 60 tryptophan + 98 tyrosine + 122 valine  (lysosome)
   Genes: ctsa or gzm3 or gzm3.2 or gzm3.3 or gzm3.4 or lgmn or ctsz or ctsh or ctsc or ctsd or ctsla or ctslb or ctsll or si:dkey-239j18.2 or si:dkey-239j18.3 or si:dkey-269i1.4 or zgc:174153 or zgc:174154 or ctsk or ctss2.1 or ctss2.2 or ctsba or tpp1 or ctsf or ctso

15. haptoglobin phosphorylation (MAR05273)
   405 ATP + 810 H2O + haptoglobin => 405 ADP + 30 alanine + 9 arginine + 21 asparagine + 25 aspartate + 12 cysteine + 25 glutamate + 17 glutamine + 31 glycine + 411 H+ + 13 histidine + 18 isoleucine + 31 leucine + 35 lysine + 5 methionine + 8 phenylalanine + 405 Pi + 21 proline + 18 serine + 22 threonine + 8 tryptophan + 21 tyrosine + 36 valine  (cytosol)

16. haptoglobin phosphorylation (MAR05274)
   405 ATP + 810 H2O + haptoglobin => 405 ADP + 30 alanine + 9 arginine + 21 asparagine + 25 aspartate + 12 cysteine + 25 glutamate + 17 glutamine + 31 glycine + 411 H+ + 13 histidine + 18 isoleucine + 31 leucine + 35 lysine + 5 methionine + 8 phenylalanine + 405 Pi + 21 proline + 18 serine + 22 threonine + 8 tryptophan + 21 tyrosine + 36 valine  (lysosome)
   Genes: ctsa or gzm3 or gzm3.2 or gzm3.3 or gzm3.4 or lgmn or ctsz or ctsh or ctsc or ctsd or ctsla or ctslb or ctsll or si:dkey-239j18.2 or si:dkey-239j18.3 or si:dkey-269i1.4 or zgc:174153 or zgc:174154 or ctsk or ctss2.1 or ctss2.2 or ctsba or tpp1 or ctsf or ctso

17. plasminogen phosphorylation (MAR05275)
   809 ATP + 1618 H2O + plasminogen => 809 ADP + 37 alanine + 42 arginine + 40 asparagine + 36 aspartate + 48 cysteine + 56 glutamate + 31 glutamine + 62 glycine + 810 H+ + 24 histidine + 22 isoleucine + 48 leucine + 49 lysine + 11 methionine + 21 phenylalanine + 809 Pi + 69 proline + 56 serine + 61 threonine + 19 tryptophan + 30 tyrosine + 48 valine  (cytosol)

18. plasminogen phosphorylation (MAR05276)
   809 ATP + 1618 H2O + plasminogen => 809 ADP + 37 alanine + 42 arginine + 40 asparagine + 36 aspartate + 48 cysteine + 56 glutamate + 31 glutamine + 62 glycine + 810 H+ + 24 histidine + 22 isoleucine + 48 leucine + 49 lysine + 11 methionine + 21 phenylalanine + 809 Pi + 69 proline + 56 serine + 61 threonine + 19 tryptophan + 30 tyrosine + 48 valine  (lysosome)
   Genes: ctsa or gzm3 or gzm3.2 or gzm3.3 or gzm3.4 or lgmn or ctsz or ctsh or ctsc or ctsd or ctsla or ctslb or ctsll or si:dkey-239j18.2 or si:dkey-239j18.3 or si:dkey-269i1.4 or zgc:174153 or zgc:174154 or ctsk or ctss2.1 or ctss2.2 or ctsba or tpp1 or ctsf or ctso

19. prothrombin phosphorylation (MAR05277)
   621 ATP + 1242 H2O + prothrombin => 621 ADP + 42 alanine + 44 arginine + 25 asparagine + 35 aspartate + 26 cysteine + 51 glutamate + 26 glutamine + 49 glycine + 634 H+ + 13 histidine + 22 isoleucine + 51 leucine + 29 lysine + 9 methionine + 21 phenylalanine + 621 Pi + 33 proline + 38 serine + 36 threonine + 14 tryptophan + 21 tyrosine + 37 valine  (cytosol)

20. prothrombin phosphorylation (MAR05278)
   621 ATP + 1242 H2O + prothrombin => 621 ADP + 42 alanine + 44 arginine + 25 asparagine + 35 aspartate + 26 cysteine + 51 glutamate + 26 glutamine + 49 glycine + 634 H+ + 13 histidine + 22 isoleucine + 51 leucine + 29 lysine + 9 methionine + 21 phenylalanine + 621 Pi + 33 proline + 38 serine + 36 threonine + 14 tryptophan + 21 tyrosine + 37 valine  (lysosome)
   Genes: ctsa or gzm3 or gzm3.2 or gzm3.3 or gzm3.4 or lgmn or ctsz or ctsh or ctsc or ctsd or ctsla or ctslb or ctsll or si:dkey-239j18.2 or si:dkey-239j18.3 or si:dkey-269i1.4 or zgc:174153 or zgc:174154 or ctsk or ctss2.1 or ctss2.2 or ctsba or tpp1 or ctsf or ctso

21. [apotransferin] phosphorylation (MAR05279)
   [apotransferin] + 697 ATP + 1394 H2O => 697 ADP + 61 alanine + 27 arginine + 34 asparagine + 45 aspartate + 40 cysteine + 42 glutamate + 17 glutamine + 52 glycine + 699 H+ + 19 histidine + 15 isoleucine + 65 leucine + 58 lysine + 10 methionine + 28 phenylalanine + 697 Pi + 32 proline + 41 serine + 30 threonine + 8 tryptophan + 26 tyrosine + 48 valine  (cytosol)

22. [apotransferin] phosphorylation (MAR05280)
   [apotransferin] + 697 ATP + 1394 H2O => 697 ADP + 61 alanine + 27 arginine + 34 asparagine + 45 aspartate + 40 cysteine + 42 glutamate + 17 glutamine + 52 glycine + 699 H+ + 19 histidine + 15 isoleucine + 65 leucine + 58 lysine + 10 methionine + 28 phenylalanine + 697 Pi + 32 proline + 41 serine + 30 threonine + 8 tryptophan + 26 tyrosine + 48 valine  (lysosome)
   Genes: ctsa or gzm3 or gzm3.2 or gzm3.3 or gzm3.4 or lgmn or ctsz or ctsh or ctsc or ctsd or ctsla or ctslb or ctsll or si:dkey-239j18.2 or si:dkey-239j18.3 or si:dkey-269i1.4 or zgc:174153 or zgc:174154 or ctsk or ctss2.1 or ctss2.2 or ctsba or tpp1 or ctsf or ctso

23. apoE phosphorylation (MAR05281)
   apoE + 316 ATP + 632 H2O => 316 ADP + 39 alanine + 34 arginine + asparagine + 11 aspartate + 2 cysteine + 40 glutamate + 32 glutamine + 18 glycine + 320 H+ + 2 histidine + 2 isoleucine + 41 leucine + 13 lysine + 8 methionine + 4 phenylalanine + 316 Pi + 8 proline + 14 serine + 12 threonine + 8 tryptophan + 4 tyrosine + 24 valine  (cytosol)

24. apoE phosphorylation (MAR05282)
   apoE + 316 ATP + 632 H2O => 316 ADP + 39 alanine + 34 arginine + asparagine + 11 aspartate + 2 cysteine + 40 glutamate + 32 glutamine + 18 glycine + 320 H+ + 2 histidine + 2 isoleucine + 41 leucine + 13 lysine + 8 methionine + 4 phenylalanine + 316 Pi + 8 proline + 14 serine + 12 threonine + 8 tryptophan + 4 tyrosine + 24 valine  (lysosome)
   Genes: ctsa or gzm3 or gzm3.2 or gzm3.3 or gzm3.4 or lgmn or ctsz or ctsh or ctsc or ctsd or ctsla or ctslb or ctsll or si:dkey-239j18.2 or si:dkey-239j18.3 or si:dkey-269i1.4 or zgc:174153 or zgc:174154 or ctsk or ctss2.1 or ctss2.2 or ctsba or tpp1 or ctsf or ctso

25. apoA1 phosphorylation (MAR05283)
   apoA1 + 266 ATP + 532 H2O => 266 ADP + 23 alanine + 17 arginine + 5 asparagine + 16 aspartate + 30 glutamate + 19 glutamine + 11 glycine + 273 H+ + 6 histidine + 41 leucine + 22 lysine + 4 methionine + 8 phenylalanine + 266 Pi + 10 proline + 16 serine + 12 threonine + 5 tryptophan + 7 tyrosine + 15 valine  (cytosol)

26. apoA1 phosphorylation (MAR05284)
   apoA1 + 266 ATP + 532 H2O => 266 ADP + 23 alanine + 17 arginine + 5 asparagine + 16 aspartate + 30 glutamate + 19 glutamine + 11 glycine + 273 H+ + 6 histidine + 41 leucine + 22 lysine + 4 methionine + 8 phenylalanine + 266 Pi + 10 proline + 16 serine + 12 threonine + 5 tryptophan + 7 tyrosine + 15 valine  (lysosome)
   Genes: ctsa or gzm3 or gzm3.2 or gzm3.3 or gzm3.4 or lgmn or ctsz or ctsh or ctsc or ctsd or ctsla or ctslb or ctsll or si:dkey-239j18.2 or si:dkey-239j18.3 or si:dkey-269i1.4 or zgc:174153 or zgc:174154 or ctsk or ctss2.1 or ctss2.2 or ctsba or tpp1 or ctsf or ctso

27. STAR phosphorylation (MAR05285)
   284 ATP + 568 H2O + STAR => 284 ADP + 21 alanine + 20 arginine + 11 asparagine + 10 aspartate + 5 cysteine + 22 glutamate + 17 glutamine + 21 glycine + 277 H+ + 6 histidine + 10 isoleucine + 31 leucine + 19 lysine + 12 methionine + 6 phenylalanine + 284 Pi + 12 proline + 20 serine + 12 threonine + 5 tryptophan + 4 tyrosine + 21 valine  (lysosome)
   Genes: ctsa or gzm3 or gzm3.2 or gzm3.3 or gzm3.4 or lgmn or ctsz or ctsh or ctsc or ctsd or ctsla or ctslb or ctsll or si:dkey-239j18.2 or si:dkey-239j18.3 or si:dkey-269i1.4 or zgc:174153 or zgc:174154 or ctsk or ctss2.1 or ctss2.2 or ctsba or tpp1 or ctsf or ctso

28. GM2A phosphorylation (MAR05286)
   192 ATP + GM2A + 384 H2O => 192 ADP + 10 alanine + 4 arginine + 3 asparagine + 9 aspartate + 8 cysteine + 11 glutamate + 4 glutamine + 13 glycine + 197 H+ + 3 histidine + 12 isoleucine + 28 leucine + 11 lysine + 4 methionine + 5 phenylalanine + 192 Pi + 19 proline + 20 serine + 10 threonine + 3 tryptophan + 4 tyrosine + 12 valine  (lysosome)
   Genes: ctsa or gzm3 or gzm3.2 or gzm3.3 or gzm3.4 or lgmn or ctsz or ctsh or ctsc or ctsd or ctsla or ctslb or ctsll or si:dkey-239j18.2 or si:dkey-239j18.3 or si:dkey-269i1.4 or zgc:174153 or zgc:174154 or ctsk or ctss2.1 or ctss2.2 or ctsba or tpp1 or ctsf or ctso

29. apocytochrome-C phosphorylation (MAR05287)
   apocytochrome-C + 324 ATP + 648 H2O => 324 ADP + 38 alanine + 23 arginine + 5 asparagine + 14 aspartate + 6 cysteine + 15 glutamate + 7 glutamine + 28 glycine + 316 H+ + 10 histidine + 6 isoleucine + 37 leucine + 14 lysine + 14 methionine + 10 phenylalanine + 324 Pi + 26 proline + 25 serine + 10 threonine + 3 tryptophan + 14 tyrosine + 20 valine  (lysosome)
   Genes: ctsa or gzm3 or gzm3.2 or gzm3.3 or gzm3.4 or lgmn or ctsz or ctsh or ctsc or ctsd or ctsla or ctslb or ctsll or si:dkey-239j18.2 or si:dkey-239j18.3 or si:dkey-269i1.4 or zgc:174153 or zgc:174154 or ctsk or ctss2.1 or ctss2.2 or ctsba or tpp1 or ctsf or ctso

30. very-long-chain (3R)-3-hydroxyacyl-CoA dehydratase (glycogenin) (MAR05288), EC 4.2.1.134
   349 ATP + glycogenin + 698 H2O => 349 ADP + 22 alanine + 12 arginine + 12 asparagine + 26 aspartate + 6 cysteine + 15 glutamate + 14 glutamine + 18 glycine + 360 H+ + 9 histidine + 12 isoleucine + 39 leucine + 18 lysine + 8 methionine + 20 phenylalanine + 349 Pi + 15 proline + 31 serine + 25 threonine + 7 tryptophan + 13 tyrosine + 28 valine  (cytosol)
   Evidence: PMID 10395894, 10721716, 15489334, 8602861, 8661012

31. apoB48 phosphorylation (MAR05290)
   apoB48 + 4562 ATP + 9124 H2O => 4562 ADP + 276 alanine + 150 arginine + 245 asparagine + 234 aspartate + 24 cysteine + 297 glutamate + 231 glutamine + 207 glycine + 4587 H+ + 114 histidine + 287 isoleucine + 536 leucine + 356 lysine + 79 methionine + 224 phenylalanine + 4562 Pi + 171 proline + 393 serine + 299 threonine + 37 tryptophan + 153 tyrosine + 250 valine  (lysosome)
   Genes: ctsa or gzm3 or gzm3.2 or gzm3.3 or gzm3.4 or lgmn or ctsz or ctsh or ctsc or ctsd or ctsla or ctslb or ctsll or si:dkey-239j18.2 or si:dkey-239j18.3 or si:dkey-269i1.4 or zgc:174153 or zgc:174154 or ctsk or ctss2.1 or ctss2.2 or ctsba or tpp1 or ctsf or ctso

32. LPL phosphorylation (MAR05291)
   474 ATP + 948 H2O + LPL => 474 ADP + 34 alanine + 22 arginine + 20 asparagine + 22 aspartate + 10 cysteine + 31 glutamate + 13 glutamine + 32 glycine + 470 H+ + 16 histidine + 25 isoleucine + 38 leucine + 35 lysine + 7 methionine + 21 phenylalanine + 474 Pi + 20 proline + 43 serine + 25 threonine + 9 tryptophan + 17 tyrosine + 35 valine  (lysosome)

33. thioredoxin phosphorylation (MAR09817)
   104 ATP + 208 H2O + thioredoxin => 104 ADP + 8 alanine + 3 asparagine + 7 aspartate + 5 cysteine + 10 glutamate + 5 glutamine + 5 glycine + 109 H+ + histidine + 4 isoleucine + 6 leucine + 12 lysine + 3 methionine + 9 phenylalanine + 104 Pi + 3 proline + 7 serine + 4 threonine + tryptophan + tyrosine + 11 valine  (cytosol)

34. mitothioredoxin phosphorylation (MAR09818)
   165 ATP + 330 H2O + mitothioredoxin => 165 ADP + 11 alanine + 9 arginine + 4 asparagine + 12 aspartate + 3 cysteine + 6 glutamate + 10 glutamine + 10 glycine + 163 H+ + 3 histidine + 9 isoleucine + 15 leucine + 11 lysine + 4 methionine + 6 phenylalanine + 165 Pi + 12 proline + 8 serine + 12 threonine + 2 tryptophan + 2 tyrosine + 17 valine  (cytosol)